2932264.3 (emmamglass/ProbioticsAndWomensHealth), a genome-scale metabolic model of Bowdeniella massiliensis: subsystems with one or two reactions
The model file names no subsystems; reactions are grouped by the subsystem or pathway that their identifiers have in BiGG, VMH, KEGG or MetaCyc, so a group may be only a fragment of its pathway.
Identifiers like psey:GU243_22070 are KEGG genes, often of other species, which seem to stand in for this genome's matching genes.

1. rxn07573, EC 1.1.1.-
   3-Oxostearoyl-CoA + NADPH + H+ <=> 3-Hydroxystearoyl-CoA + NADP  (cytosol)
   Genes: psey:GU243_22070 or cgy:CGLY_11215 or rep:IE4803_CH02885 or mix:AB663_002697
Subsystem: Biosynthesis of unsaturated fatty acids

1. Phosphoenolpyruvate:glycerone phosphotransferase, EC 2.7.1.121
   Phosphoenolpyruvate + Glycerone => Pyruvate + Glycerone-phosphate  (cytosol)
   Genes: cceu:CBR64_16245 or sanw:G7063_05885 or cut:CUTER_04695 or ead:OV14_a1235 or csp:WM42_2512
Subsystem: glycerol degradation V

1. Pyruvate Dehydrogenase, EC 1.2.1.-, 1.2.1.M10, 1.2.4.1
   NAD + CoA + Pyruvate <=> CO2 + NADH + Acetyl-CoA  (cytosol)
   Genes: tfl:RPIT_11440 or dco:SAMEA4475696_1252 or bcv:Bcav_3967 or dco:SAMEA4475696_1251 or slz:B5P37_05660 or tes:BW730_12040 or dco:SAMEA4475696_1254 or dru:Desru_3401 or gez:FE251_08985 or gez:FE251_05945 or cga:Celgi_3089 or vmo:VMUT_1161 or lil:LA_2115 or cfl:Cfla_3381
Subsystem: pyruvate fermentation to acetate and lactate I

1. Androsta-1,4-Diene-3,17-Dione,Nadh:Oxygen Oxidoreductase (9Alpha-Hydroxylating), EC 1.14.13.142
   1,4-Androstadiene-3,17-dione + NADH + O2 + H+ => 9alpha-Hydroxyandrosta-1,4-diene-3,17-dione + H2O + NAD  (cytosol)
   Genes: aqs:DKK66_00835
2. 3-Hydroxy-9,10-Secoandrosta-1,3,5(10)-Triene-9,17-Dione,Fmnh2:Oxygen Oxidoreductase, EC 1.14.14.12
   3-HSA + O2 + FMNH2 => 3,4-Dihydroxy-9,10-secoandrosta-1,3,5(10)-triene-9,17-dione + H2O + FMN  (cytosol)
   Genes: adt:APT56_01510
Subsystem: Steroid degradation

1. 5-fluoromuconolactone lactonohydrolase, EC 3.1.1.45
   5-Fluoromuconolactone + H2O <=> F- + 2 H+ + Maleylacetate  (cytosol)
   Genes: agv:OJF2_09850 or actw:F7P10_19820
2. 4-fluoromuconolactone lactonohydrolase, EC 3.1.1.45
   4-Fluoromuconolactone + H2O <=> 2 H+ + F- + Maleylacetate  (cytosol)
   Genes: agv:OJF2_09850 or actw:F7P10_19820
Subsystem: Fluorobenzoate degradation

1. Estrone 3-sulfate sulfohydrolase, EC 3.1.6.1, 3.1.6.2
   Estrone 3-sulfate + H2O => Estrone + Sulfate + H+  (cytosol)
   Genes: vir:X953_15095
Subsystem: Steroid hormone biosynthesis

1. 1,2-Dihydronaphthalene-1,2-diol dehydrogenase, EC 1.3.1.20
   1,2-Dihydronaphthalene-1,2-diol + NADP => 1,2-Naphthalenediol + NADPH + H+  (cytosol)
   Genes: pkb:B4V02_20495
2. Trichloroethanol:NAD+ oxidoreductase, EC 1.1.1.1
   Chloral hydrate + NADH + H+ <=> Trichloroethanol + H2O + NAD  (cytosol)
   Genes: bde:BDP_1109
Subsystem: Metabolism of xenobiotics by cytochrome P450

1. ATP:molybdopterin adenylyltransferase, EC 2.7.7.75
   Molybdopterin + ATP <=> 5'-O-{[({[(5aR,8R,9aR)-2-amino-4-oxo-6-sulfanyl-7-sulfido-3,5,5a,8,9a,10-hexahydro-4H-pyrano[3,2-g]pteridin-8-yl]methoxy}phosphinato)oxy]phosphinato}adenosine + PPi  (cytosol)
   Genes: aca:ACP_1909
2. Adenylyl-Molybdopterin:Molybdate Molybdate Transferase (Amp-Forming), EC 2.10.1.1
   Molybdate + 5'-O-{[({[(5aR,8R,9aR)-2-amino-4-oxo-6-sulfanyl-7-sulfido-3,5,5a,8,9a,10-hexahydro-4H-pyrano[3,2-g]pteridin-8-yl]methoxy}phosphinato)oxy]phosphinato}adenosine + H+ <=> Mo-molybdopterin + H2O + AMP  (cytosol)
   Genes: aai:AARI_04680 or lxl:KDY119_02433 or git:C6V83_08510 or iva:Isova_2221 or gez:FE251_01950 or actp:B6G06_07365
Subsystem: molybdenum cofactor biosynthesis

1. ALAR, EC 5.1.1.1
   L-Alanine <=> D-Alanine  (cytosol)
   Genes: noo:FE634_07185 or gez:FE251_12980 or rrs:RoseRS_2559
2. ALAALAr, EC 6.3.2.4
   2 D-Alanine + ATP => Ala-Ala + ADP + Phosphate + H+  (cytosol)
   Genes: psim:KR76_27170 or cfi:Celf_3801 or actz:CWT12_03765
Subsystem: D-Alanine metabolism

1. Itaconate--CoA ligase (ADP-forming), EC 6.2.1.5
   Itaconate + ATP + CoA <=> Itaconyl-CoA + ADP + Phosphate  (cytosol)
   Genes: iva:Isova_0761 or gez:FE251_12700
Subsystem: C5-Branched dibasic acid metabolism

1. Carbonic acid hydro-lyase, EC 4.2.1.1
   H2CO3 + H+ <=> H2O + CO2  (cytosol)
   Genes: tum:CBW65_14770 or sur:STAUR_2177
Subsystem: cyanate degradation

1. 1-deoxy-1-imino-D-erythrose 4-phosphate synthase, EC 2.2.1.1
   Aminofructose 6-phosphate + ribose-5-phosphate <=> Iminoerythrose 4-phosphate + Sedoheptulose7-phosphate  (cytosol)
   Genes: gez:FE251_07935
Subsystem: Biosynthesis of ansamycins

1. Transketolase, Putative, EC 2.2.1.1
   D-fructose-6-phosphate + Glyceraldehyde3-phosphate <=> D-Xylulose5-phosphate + D-Erythrose4-phosphate  (cytosol)
   Genes: gez:FE251_07935
2. Sedoheptulose 1,7-Bisphosphate D-Glyceraldehyde-3-Phosphate-Lyase, EC 4.1.2.-, 4.1.2.13
   Glycerone-phosphate + D-Erythrose4-phosphate <=> Sedoheptulose 1,7-bisphosphate  (cytosol)
   Genes: arca:HC352_00945 or paus:NCTC13651_02621
Subsystem: Carbon fixation in photosynthetic organisms

1. Beta-D-Glucosyl-2-Coumarinate Glucohydrolase, EC 3.2.1.21
   beta-D-Glucosyl-2-coumarinate + H2O <=> 2-Coumarinate + beta-D-Glucose  (cytosol)
   Genes: now:GBF35_11770 or noa:BKM31_32915 or cceu:CBR64_01855
2. S-Adenosyl-L-Methionine:Caffeoyl-Coa 3-O-Methyltransferase, EC 2.1.1.104
   5-Hydroxyferuloyl-CoA + S-Adenosyl-L-methionine <=> Sinapoyl-CoA + S-Adenosyl-homocysteine + H+  (cytosol)
   Genes: mhd:Marky_1547
Subsystem: Phenylpropanoid biosynthesis

1. S-(Hydroxymethyl)Mycothiol:Nad+ Oxidoreductase, EC 1.1.1.306
   (1S,2R,3R,4S,5S,6R)-2,3,4,5,6-pentahydroxycyclohexyl 2-{[N-acetyl-S-(hydroxymethyl)-L-cysteinyl]amino}-2-deoxy-alpha-D-glucopyranoside + NAD <=> S-Formylmycothiol + NADH + H+  (cytosol)
   Genes: bfa:Bfae_21860 or rhu:A3Q40_01493
Subsystem: methanol oxidation to carbon dioxide

1. GDPmannose:dolichyl-phosphate O-beta-D-mannosyltransferase, EC 2.4.1.83
   GDP-mannose + Dolichyl phosphate + H+ <=> Dolichyl phosphate D-mannose + GDP  (cytosol)
   Genes: mba:Mbar_A1132 or hals:D7D81_14135 or xyl:ET495_04665
Subsystem: N-Glycan biosynthesis

1. Atech2, EC 4.2.1.119, 4.2.1.17, 4.2.1.55
   3-Hydroxybutanoyl-CoA <=> H2O + Crotonyl-CoA  (cytosol)
   Genes: dex:HWD60_13890
Subsystem: unsaturated, even numbered fatty acid beta-oxidation

1. D-Glucuronolactone:NAD+ oxidoreductase, EC 1.2.1.3
   Glucurone + 2 H2O + NAD <=> D-Glucarate + NADH + 3 H+  (cytosol)
   Genes: pfla:Pflav_012210 or sld:T261_0279
Subsystem: Ascorbate and aldarate metabolism

1. Acyl-Coa Oxidase, EC 1.3.3.6
   Hexanoyl-CoA + O2 => H2O2 + (2E)-Hexenoyl-CoA  (cytosol)
   Genes: ctc:CTC_01387
Subsystem: fatty acid beta-oxidation II (peroxisome)

1. Penicillin amidohydrolase, EC 3.5.1.11
   Penam + H2O <=> 6-Aminopenicillanate + Carboxylic acid  (cytosol)
   Genes: gez:FE251_01935
2. Cephalosporin-C acetylhdrolase, EC 3.1.1.41
   Cephalosporin C + H2O <=> Deacetylcephalosporin C + Acetate + H+  (cytosol)
   Genes: cai:Caci_3816
Subsystem: Penicillin and cephalosporin biosynthesis

1. 2-Oxoglutarate dehydrogenase complex, EC 1.2.1.M9, 1.2.4.2, 1.8.1.4
   NAD + CoA + 2-Oxoglutarate <=> NADH + CO2 + Succinyl-CoA  (cytosol)
   Genes: dco:SAMEA4475696_1251 or gez:FE251_08990 or tes:BW730_12040 or dru:Desru_3401 or gez:FE251_08985 or lil:LA_2115 or gez:FE251_12330
Subsystem: superpathway of cytosolic glycolysis (plants), pyruvate dehydrogenase and TCA cycle

1. epsilon-Caprolactone lactonohydrolase, EC 3.1.1.-, 3.1.1.17
   2-Oxepanone + H2O => 6-Hydroxyhexanoate + H+  (cytosol)
   Genes: sgs:AVL59_18550
Subsystem: Caprolactam degradation

1. rxn03772
   DDE + O2 => 1,1-Dichloro-2-(dihydroxy-4'-chlorophenyl)-2-(4'- chlorophenyl)ethylene  (cytosol)
   Genes: pna:Pnap_4151
Subsystem: DDT degradation

1. R09354
   Plicamycin => 4'-keto-mithramycin + 2 H+  (cytosol)
   Genes: ag:CAK50787
Subsystem: Biosynthesis of type II polyketide products

1. Glu-Trna(Gln):L-Glutamine Amido-Ligase(Adp-Forming), EC 6.3.5.7
   Glu-tRNA(Gln) + H2O + ATP + L-Glutamine <=> Gln-tRNA(Gln) + ADP + Phosphate + L-Glutamate + H+  (cytosol)
   Genes: actt:DDD63_08815 or euz:DVS28_a3649 or actt:DDD63_08820 or soo:FBF35_06895
2. Asp-tRNA(Asn):L-glutamine amido-ligase (ADP-forming), EC 6.3.5.6
   Asn-tRNA(Asn) + ADP + Phosphate + L-Glutamate + 2 H+ <=> Asp-tRNA(Asn) + H2O + ATP + L-Glutamine  (cytosol)
   Genes: actt:DDD63_08815 or euz:DVS28_a3649 or actt:DDD63_08820 or soo:FBF35_06895
Subsystem: Aminoacyl-tRNA biosynthesis

1. FMN reductase, EC 1.5.1.-, 1.5.1.29, 1.5.1.38
   NADPH + FMN + H+ <=> NADP + FMNH2  (cytosol)
   Genes: fsl:EJO69_09265
Subsystem: Butirosin and neomycin biosynthesis

1. Alcohol:Nad+ Oxidoreductase, EC 1.1.1.1
   (2-Naphthyl)methanol + NAD <=> 2-Naphthaldehyde + NADH + H+  (cytosol)
   Genes: bde:BDP_1109
2. 1-Hydroxymethylnaphthalene:Nad+ Oxidoreductase, EC 1.1.1.1
   1-Naphthalenemethanol + NAD <=> 1-Naphthaldehyde + NADH + H+  (cytosol)
   Genes: bde:BDP_1109
Subsystem: Naphthalene degradation

1. Retinol Dehydrogenase, EC 1.1.1.1, 1.1.1.105
   Retinol + NAD <=> Retinal + NADH + H+  (cytosol)
   Genes: bde:BDP_1109
Subsystem: Retinol metabolism

1. O3-Acetyl-L-serine acetate-lyase (adding hydrogen sulfide), EC 2.5.1.47
   O-Acetyl-L-serine + Selenide <=> Selenocysteine + Acetate  (cytosol)
   Genes: goq:ACH46_06255
Subsystem: superpathway of seleno-compound metabolism

1. 2,4'-dihydroxyacetophenone oxidoreductase (C-C-bond-cleaving), EC 1.13.11.41
   Resacetophenone + O2 => 4-Hydroxybenzoate + Formate + 2 H+  (cytosol)
   Genes: dea:FPZ08_11735
Subsystem: Bisphenol degradation

1. Propanoyl-Coa:Nadp+ 2-Oxidoreductase, Nucleus, EC 1.3.1.-, 1.3.1.84
   NADP + Propionyl-CoA <=> NADPH + H+ + Acrylyl-CoA  (cytosol)
   Genes: pig:EGT29_20960
Subsystem: Carbon fixation pathways in prokaryotes

1. L-Idonate:NADP oxidoreductase, EC 1.1.1.128, 1.1.1.264
   L-Idonate + NADP <=> 5-Dehydrogluconate + NADPH + H+  (cytosol)
   Genes: kuy:FY550_00950
Subsystem: L-idonate degradation

1. N-Acetyl-D-galactosaminyl-(N-acetylneuraminyl)-D-galactosyl-D- glucosylceramide N-acetylhexosaminohydrolase, EC 3.2.1.52
   GM2 + H2O <=> N-Acetyl-beta-D-galactosamine + GM3  (cytosol)
   Genes: psei:GCE65_03260 or pac:PPA1820 or air:NCTC12972_01135 or tes:BW730_16770
Subsystem: Glycosphingolipid biosynthesis - ganglio series

1. Propionate--Coa Ligase, EC 6.2.1.1, 6.2.1.17
   ATP + CoA + Propionate => PPi + AMP + H+ + Propionyl-CoA  (cytosol)
   Genes: bcv:Bcav_0611 or msv:Mesil_1587
Subsystem: beta-alanine biosynthesis II

1. Udp-N-Acetyl-D-Glucosamine:Undecaprenyl-Phosphate N-Acetyl-D-Glucosamine Phosphotransferase, EC 2.7.8.33
   UDP-N-acetylglucosamine + Undecaprenylphosphate <=> Undecaprenyl diphospho N-acetyl-glucosamine + UMP  (cytosol)
   Genes: tfu:Tfu_2028 or ske:Sked_09950
Subsystem: enterobacterial common antigen biosynthesis

1. 3-Ketolactose Hydrolase, EC 3.2.1.23
   3-Ketolactose + H2O <=> 3-Keto-beta-D-galactose + beta-D-Glucose  (cytosol)
   Genes: alus:STSP2_02529
Subsystem: lactose degradation II

1. 4-Methylcatechol:oxygen 2,3-oxidoreductase(decyclizing), EC 1.13.11.2
   4-Methylcatechol + O2 => 2-Hydroxy-5-methyl-cis,cis-muconic semialdehyde + H+  (cytosol)
   Genes: fsl:EJO69_09705
2. 3-Methylcatechol:oxygen 2,3-oxidoreductase(decyclizing), EC 1.13.11.2
   O2 + 3-Methylcatechol => 2-Hydroxy-6-oxo-hept-2,4-dienoate + H+  (cytosol)
   Genes: fsl:EJO69_09705
Subsystem: Xylene degradation

1. Atp:3'-Dephospho-Coa 5-Triphosphoribosyltransferase, EC 2.4.2.52, 2.7.8.25
   ATP + Dephospho-CoA <=> 2'-(5''-triphosphoribosyl)-3'-dephospho-CoA + Adenine  (cytosol)
   Genes: auh:AWM75_07060
Subsystem: citrate lyase activation

1. Succinyl-Coa:Acetoacetate Coa-Transferase, EC 2.8.3.5
   Acetoacetate + Succinyl-CoA <=> Succinate + Acetoacetyl-CoA  (cytosol)
   Genes: bfv:C628_06315
Subsystem: Synthesis and degradation of ketone bodies

1. Phenylalanine Ammonia-Lyase, EC 4.3.1.24, 4.3.1.25, 4.3.1.5
   L-Phenylalanine => NH3 + (E)-Cinnamate  (cytosol)
Subsystem: suberin monomers biosynthesis

1. 4-Methyl-2-Oxopentanoate:Nad+ Oxidoreductase (Coa-Mehtylpropanoylating), EC 1.2.1.25
   NAD + CoA + 4MOP <=> Isovaleryl-CoA + NADH + CO2  (cytosol)
Subsystem: L-leucine degradation I

1. Farnesyl Diphosphate:Isopentenyl Diphosphate Farnesyl Cistransferase, EC 2.5.1.-
   Isopentenyldiphosphate + Farnesyldiphosphate => trans,trans,cis-Geranylgeranyl diphosphate + PPi + H+  (cytosol)
Subsystem: rubber biosynthesis

1. Geranyl-Diphosphate Diphosphate-Lyase [Cyclizing, (-)-Endo-Fenchol-Forming], EC 4.2.3.10
   H2O + Geranyldiphosphate <=> Fenchyl alcohol + PPi + H+  (cytosol)
Subsystem: Monoterpenoid biosynthesis

1. Udp-N-Acetyl-D-Mannosamine:N-Acetyl-Beta-D-Glucosaminyldiphosphoundecaprenol Beta-1,4-N-Acetylmannosaminyltransferase, EC 2.4.1.187
   Undecaprenyl diphospho N-acetyl-glucosamine + UDP-N-acetyl-D-mannosamine <=> N-Acetyl-beta-D-mannosaminyl-1,4-N-acetyl-D- glucosaminyldiphosphoundecaprenol + UDP  (cytosol)
Subsystem: poly(ribitol phosphate) wall teichoic acid biosynthesis I (B. subtilis)

1. L-Aspartate-4-Semialdehyde Hydro-Lyase (Adding Pyruvate And Cyclizing), EC 4.2.1.52
   Pyruvate + L-Aspartate4-semialdehyde => Dihydrodipicolinate + 2 H2O + H+  (cytosol)
Subsystem: L-lysine biosynthesis I

1. RXN-9458.ce
   2 Fe2+ [extracellular] <=> 2 Fe2+ [cytosol]
Subsystem: iron reduction and absorption

1. phosphomevalonate decarboxylase
   H+ + 5-phosphomevalonate => H2O + CO2 + Isopentenyl phosphate  (cytosol)
Subsystem: mevalonate pathway II (archaea)

1. SULFITE-REDUCTASE-FERREDOXIN-RXN, EC 1.8.7.1
   6 Oxidized-ferredoxins + 3 H2O + H2S <=> 6 Reduced-ferredoxins + 6 H+ + Sulfite  (cytosol)
Subsystem: assimilatory sulfate reduction II

1. R09996
   2 NO <=> O2 + N2  (cytosol)
Subsystem: nitrite-dependent anaerobic methane oxidation